LOC107803851 targets (part 3 of 3)
Nicotiana tabacum, PlantRegMap

Genes with the motif in their promoter, continued:
LOC107765948, LOC107763230, LOC107771998, LOC107830115, LOC107827130, LOC107797475, LOC107816052, LOC107799543, LOC107771892, LOC107812821, LOC107820835, LOC107790515, LOC107803047, LOC107826126, LOC107807873, LOC107810368, LOC107810514, LOC107784472, LOC107797386, LOC107829653, LOC107827588, LOC107779462, LOC107802667, LOC107765747, LOC107766690,
LOC107779500, LOC107774844, LOC107784713, LOC107776109, LOC107799767, LOC107786551, LOC107782508, LOC107791367, LOC107784810, LOC107789817, LOC107785550, LOC107759288, LOC107821734, LOC107827344, LOC107781722, LOC107807764, LOC107784150, LOC107768832, LOC107802513, LOC107807469, LOC107814194, LOC107785459, LOC107786208, LOC107780625, LOC107808480,
LOC107762383, LOC107832838, LOC107776482, LOC107810303, LOC107814130, LOC107768887, LOC107771368, LOC107772378, LOC107761541, LOC107785786, LOC107772718, TRNAV-AAC, LOC107761065, LOC107771144, LOC107828664, LOC107766682, LOC107806603, LOC107789699, LOC107792903, LOC107832176, LOC107798077, LOC107823944, LOC107768174, LOC107798413, LOC107784644,
LOC107785808, LOC107821819, LOC107818666, LOC107801788, LOC107830737, LOC107775648, LOC107759707, LOC107759744, LOC107766149, LOC107807710, LOC107812076, LOC107802670, LOC107830232, LOC107761153, LOC107831930, LOC107789200, LOC107781282, LOC107827470, LOC107776685, LOC107801252, LOC107801048, LOC107799311, LOC107817825, LOC107785928, LOC107806266,
LOC107780240, LOC107827067, LOC107831264, LOC107760479, LOC107762857, LOC107760102, LOC107824126, LOC107788955, LOC107815378, LOC107759425, LOC107766764, LOC107770087, LOC107815013, LOC107829726, LOC107805989, LOC107817654, LOC107763475, LOC107826685, LOC107801239, LOC107813401, LOC107768692, LOC107796557, LOC107792761, LOC107818763, LOC107767688,
LOC107767470, LOC107778953, LOC107791195, LOC107760011, LOC107816885, LOC107821945, LOC107768966, LOC107805156, LOC107792032, LOC107810855, LOC107823766, LOC107821308, LOC107803129, LOC107771728, LOC107823842, LOC107818899, LOC107796319, LOC107824930, LOC107810212, LOC107810468, LOC107770634, LOC107767594, LOC107798291, LOC107797390, LOC107772714,
LOC107806660, LOC107787666, LOC107759415, LOC107821992, LOC107798245, LOC107770335, LOC107760398, LOC107823913, LOC107824588, LOC107813306, LOC107770145, LOC107766167, LOC107825154, LOC107768222, LOC107786509, LOC107819686, LOC107791421, LOC107814252, LOC107770092, LOC107827511, LOC107811977, LOC107759822, LOC107767703, LOC107783156, LOC107829034,
LOC107810769, LOC107803038, LOC107813140, LOC107823506, LOC107791847, LOC107820924, LOC107808515, LOC107792237, LOC107775009, LOC107781478, LOC107761354, TRNAA-UGC, LOC107821436, LOC107813891, TRNAT-AGU, LOC107803158, LOC107796112, LOC107828472, LOC107822559, LOC107786604, LOC107774680, LOC107782078, LOC107830404, LOC107816711, LOC107795323,
LOC107775907, LOC107820843, LOC107826002, LOC107785395, LOC107817268, LOC107793911, LOC107814439, LOC107766251, LOC107808054, LOC107791285, LOC107762042, LOC107763482, LOC107817634, LOC107785060, LOC107822062, LOC107824077, LOC107815333, LOC107826371, LOC107765348, LOC107783244, LOC107811588, LOC107804279, LOC107770007, LOC107775207, LOC107798996,
LOC107822835, TRNAR-CCU, trnI, LOC107774350, LOC107812584, LOC107803469, LOC107765955, LOC107791913, LOC107800252, LOC107828919, LOC107790556, LOC107783274, LOC107795955, LOC107786218, LOC107769211, LOC107795199, LOC107786240, LOC107768152, LOC107778342, LOC107809042, LOC107804047, LOC107825976, LOC107816982, LOC107782007, LOC107821506,
LOC107827650, LOC107770052, LOC107828197, LOC107774967, LOC107827013, LOC107813302, LOC107809932, LOC107817321, LOC107823904, LOC107791338, LOC107775982, LOC107832288, LOC107771822, LOC107794530, LOC107831731, LOC107759933, LOC107813124, LOC107817771, LOC107773873, LOC107808171, LOC107831720, LOC107770194, LOC107790951, LOC107762686, LOC107782453,
LOC107814836, LOC107793014, LOC107810247, LOC107825615, LOC107759264, LOC107819428, LOC107797829, LOC107808909, LOC107772033, LOC107780898, LOC107807824, LOC107806591, LOC107826577, LOC107820694, LOC107794883, LOC107811407, LOC107795949, LOC107785709, LOC107804104, LOC107780022, LOC107766282, LOC107795799, LOC107791172, LOC107794712, LOC107775958,
LOC107781039, LOC107831810, LOC107811591, LOC107770958, LOC107798832, LOC107825388, LOC107830340, LOC107799585, LOC107813377, LOC107769900, LOC107831992, LOC107822072, LOC107764734, LOC107776936, LOC107812971, LOC107812935, LOC107792051, LOC107761523, LOC107760318, LOC107825883, LOC107815005, LOC107768837, LOC107828525, LOC107770272, LOC107770173,
LOC107823148, LOC107789643, LOC107771497, LOC107826242, LOC107827352, LOC107768304, LOC107781207, LOC107804915, LOC107823533, LOC107801427, LOC107808734, LOC107781245, LOC107768408, LOC107790874, LOC107802402, LOC107797864, LOC107832598, LOC107827701, LOC107770321, LOC107831334, LOC107817549, LOC107772135, LOC107798303, LOC107785056, LOC107813434,
LOC107791715, LOC107815424, LOC107820598, LOC107796041, LOC107821755, LOC107820983, LOC107797767, LOC107780461, LOC107774467, LOC107831071, LOC107775289, LOC107772485, LOC107766895, LOC107759430, LOC107785037, LOC107818882, LOC107761994, LOC107813955, LOC107775553, LOC107770853, LOC107788527, LOC107784395, LOC107795627, LOC107800058, LOC107777971,
LOC107807523, LOC107771637, LOC107789701, LOC107815047, LOC107783194, LOC107820968, LOC107764749, LOC107824206, LOC107827854, LOC107801118, LOC107822702, LOC107789236, LOC107791188, LOC107773233, LOC107812714, LOC107802653, LOC107826701, TRNAE-CUC, LOC107806415, LOC107786371, LOC107763164, LOC107813691, LOC107795811, LOC107802081, LOC107796395,
LOC107760707, LOC107794040, LOC107825018, LOC107775350, LOC107786777, LOC107801819, LOC107773791, LOC107774388, LOC107802992, LOC107773285, LOC107767156, LOC107805415, TRNAP-AGG, LOC107776664, LOC107788647, LOC107794383, LOC107784730, LOC107829138, LOC107789623, LOC107805655, LOC107795195, LOC107817168, LOC107830591, LOC107821049, LOC107783004,
LOC107817380, LOC107830921, LOC107785359, LOC107815232, LOC107769380, LOC107789513, LOC107762699, LOC107767390, LOC107809635, LOC107790570, LOC107813715, LOC107830657, LOC107788986, LOC107821511, LOC107797569, LOC107823507, LOC107767748, LOC107769000, LOC107775828, LOC107798999, LOC107785058, LOC107821947, LOC107763608, LOC107790265, LOC107769793,
LOC107790399, LOC107810969, LOC107801303, LOC107831427, LOC107807277, LOC107766702, LOC107773244, LOC107806378, LOC107797918, LOC107804808, LOC107812151, LOC107824865, LOC107796796, LOC107781519, LOC107822309, LOC107808969, LOC107784848, LOC107787248, LOC107775976, LOC107790909, LOC107776758, LOC107798998, LOC107769776, LOC107784012, LOC107806460,
LOC107782248, LOC107787011, LOC107793261, LOC107765852, LOC107765554, LOC107760673, LOC107819404, LOC107764796, LOC107760548, LOC107771841, LOC107767385, LOC107802169, LOC107803366, LOC107772623, LOC107799779, LOC107764223, LOC107782285, LOC107782161, LOC107782106, LOC107831119, LOC107809539, LOC107811834, LOC107775449, LOC107776071, LOC107795837,
LOC107789107, LOC107806356, LOC107779051, LOC107778284, LOC107775536, LOC107816377, LOC107786410, LOC107804109, LOC107761857, LOC107770902, LOC107796531, LOC107766553, LOC107803286, LOC107831035, LOC107767061, LOC107788477, LOC107801209, LOC107789689, LOC107777946, LOC107790172, LOC107800410, LOC107820100, LOC107804415, LOC107767566, LOC107775522,
LOC107785497, LOC107806375, LOC107830480, LOC107802817, LOC107826565, LOC107779648, LOC107779806, LOC107769049, LOC107829058, LOC107789241, LOC107776882, LOC107791454, LOC107814153, LOC107795790, LOC107794164, LOC107763948, LOC107760190, LOC107764794, LOC107817630, LOC107765972, LOC107814083, LOC107816272, LOC107787585, LOC107796551, LOC107785703,
LOC107781885, LOC107780510, LOC107810663, LOC107793736, LOC107764965, LOC107766364, LOC107832520, LOC107832492, LOC107797123, LOC107776332, LOC107762379, LOC107809184, LOC107819679, LOC107811593, LOC107773518, LOC107792806, LOC107785125, LOC107817137, LOC107817592, LOC107793276, LOC107796686, LOC107769487, LOC107780195, LOC107771835, LOC107803573,
LOC107802542, LOC107768822, LOC107763065, LOC107774422, LOC107812201, LOC107761439, LOC107760113, LOC107812632, LOC107780395, LOC107811982, LOC107800100, LOC107766131, LOC107809179, LOC107768490, LOC107803987, LOC107829929, LOC107805355, LOC107813332, LOC107769789, LOC107794867, LOC107817655, LOC107769830, LOC107767782, LOC107798304, LOC107826982,
LOC107815850, LOC107820399, LOC107801509, LOC107781956, LOC107802613, LOC107789360, LOC107812056, LOC107764410, LOC107771799, LOC107792939, LOC107767159, LOC107782806, LOC107771197, LOC107814046, LOC107807517, LOC107812152, LOC107819213, LOC107825711, LOC107811620, LOC107826503, LOC107816226, LOC107830893, LOC107811061, LOC107764538, LOC107819113,
LOC107816321, LOC107824899, LOC107768891, LOC107809549, LOC107809422, LOC107771251, LOC107795834, LOC107830284, LOC107832136, LOC107770680, LOC107824714, LOC107803496, LOC107783075, LOC107759490, LOC107785814, LOC107775420, LOC107803002, LOC107759951, LOC107759287, LOC107830677, LOC107770017, LOC107769441, LOC107796177, LOC107800034, LOC107807869,
LOC107791897, LOC107780737, LOC107761506, LOC107792660, LOC107809555, LOC107816526, LOC107767238, LOC107767310, LOC107780618, LOC107829797, LOC107793288, LOC107827462, LOC107759340, LOC107777622, LOC107826739, LOC107826302, LOC107768358, LOC107818831, LOC107774456, LOC107780268, LOC107804650, LOC107773839, LOC107824960, LOC107826659, LOC107798596,
LOC107806275, LOC107788036, LOC107809530, LOC107784011, LOC107825101, LOC107765577, LOC107804440, LOC107824235, LOC107767003, LOC107787661, LOC107828713, LOC107807954, LOC107815974, LOC107784609, LOC107774453, LOC107790184, LOC107789954, TRNAA-CGC, LOC107832319, LOC107814607, LOC107786459, LOC107806861, LOC107808588, LOC107774717, LOC107817126,
LOC107812572, LOC107785610, LOC107764344, LOC107771340, LOC107795003, LOC107829989, LOC107802329, LOC107773892, LOC107808657, LOC107761145, LOC107795345, LOC107819708, LOC107772932, LOC107830342, LOC107780952, LOC107800870, LOC107824065, LOC107784868, LOC107773456, LOC107759124, LOC107769116, LOC107812014, LOC107803852, LOC107764454, LOC107771853,
LOC107781724, LOC107819277, LOC107800994, LOC107763459, LOC107779722, LOC107804177, LOC107759998, LOC107768083, LOC107770791, LOC107799204, LOC107800555, LOC107805118, LOC107813024, LOC107828023, LOC107794120, LOC107814623, LOC107767744, LOC107790998, LOC107791416, LOC107830439, LOC107816207, LOC107792884, LOC107807112, LOC107809188, LOC107822639,
LOC107770994, LOC107783059, LOC107796820, LOC107782673, LOC107815218, LOC107781249, LOC107825661, LOC107816203, LOC107774235, LOC107759966, LOC107808416, LOC107824589, LOC107784192, LOC107813242, LOC107762759, LOC107798607, LOC107830130, LOC107788430, LOC107781270, LOC107824993, LOC107821671, LOC107764497, LOC107773485, LOC107827372, LOC107772646,
LOC107804450, LOC107811134, LOC107785314, LOC107780042, LOC107762862, LOC107767122, LOC107806178, LOC107821674, LOC107822657, LOC107809205, LOC107823346, LOC107820080, LOC107801880, LOC107787373, LOC107799538, LOC107814576, LOC107776304, LOC107806712, LOC107777206, LOC107784549, LOC107788428, TRNAT-UGU, LOC107761687, LOC107761127, LOC107779120,
LOC107785363, LOC107763562, TRNAP-CGG, LOC107785472, LOC107764533, LOC107781467, LOC107830886, LOC107760606, LOC107770403, LOC107792855, LOC107822826, LOC107812513, LOC107778016, LOC107810471, LOC107795099, TRNAM-CAU, LOC107813307, LOC107832114, LOC107791119, LOC107763954, LOC107778461, LOC107777551, LOC107811491, LOC107767394, LOC107782744,
LOC107769409, LOC107772865, LOC107796665, LOC107810983, LOC107801535, LOC107781158, LOC107819671, LOC107772194, LOC107763430, LOC107772305, LOC107811716, LOC107801663, LOC107804851, LOC107801053, LOC107821321, LOC107785067, LOC107772680, LOC107811088, LOC107782436, LOC107770534, LOC107778595, LOC107820889, LOC107788065, LOC107797779, LOC107819370,
LOC107801119, LOC107789880, LOC107785362, LOC107763780, LOC107772558, LOC107763489, LOC107789923, LOC107759019, LOC107812954, LOC107773998, LOC107823903, LOC107763190, LOC107795657, LOC107822302, LOC107824309, LOC107807994, LOC107820410, LOC107812186, LOC107763222, LOC107828759, LOC107796400, LOC107784900, LOC107779439, LOC107774025, LOC107804151,
LOC107812716, LOC107763885, LOC107765468, LOC107763200, LOC107831698, LOC107777060, LOC107813590, LOC107795121, LOC107794101, LOC107797462, LOC107810562, LOC107808878, LOC107802730, LOC107818452, LOC107805274, LOC107828585, LOC107759973, LOC107807168, LOC107790581, LOC107765884, LOC107766953, LOC107773514, LOC107807617, LOC107817828, LOC107817722,
LOC107780524, LOC107816905, LOC107784771, LOC107804298, LOC107805857, LOC107825742, LOC107816422, LOC107806056, LOC107771394, LOC107797727, LOC107804843, LOC107791886, LOC107819382, LOC107791476, LOC107815676, LOC107819702, LOC107788037, LOC107783196, LOC107809001, LOC107798099, LOC107759251, LOC107760918, LOC107813524, LOC107797197, LOC107770430,
LOC107766059, LOC107796756, LOC107804632, LOC107795175, LOC107769850, LOC107766494, LOC107768903, LOC107786527, LOC107762966, LOC107785943, LOC107785202, LOC107817069, LOC107776486, LOC107829141, LOC107827841, LOC107816360, LOC107780909, LOC107809206, LOC107812766, LOC107777892, LOC107825155, LOC107814321, LOC107802392, LOC107780279, LOC107798401,
LOC107819301, LOC107812278, LOC107764735, LOC107762094, LOC107780206, LOC107783681, LOC107763129, LOC107817111, LOC107828776, LOC107779804, LOC107817598, LOC107799206, LOC107816234, LOC107832342, LOC107763725, LOC107775175, LOC107772941, LOC107829661, LOC107800861, LOC107803698, LOC107787372, LOC107821864, LOC107813099, LOC107782825, LOC107790202,
LOC107817337, LOC107805876, LOC107796844, LOC107801305, LOC107794411, LOC107765048, LOC107807459, LOC107787168, LOC107812574, LOC107794786, LOC107806580, LOC107817297, LOC107820915, LOC107804030, LOC107810361, LOC107830131, LOC107769202, LOC107787782, LOC107772249, LOC107797490, LOC107816843, LOC107767257, LOC107816888, LOC107809940, LOC107789854,
LOC107771931, LOC107760876, LOC107766969, LOC107786609, LOC107821669, LOC107785992, LOC107803562, LOC107818368, LOC107804487, LOC107800379, LOC107829713, LOC107824992, LOC107764757, LOC107817007, LOC107792439, LOC107762603, LOC107811289, LOC107788260, LOC107776142, LOC107765424, LOC107799215, LOC107776973, LOC107759896, LOC107792162, LOC107809160,
LOC107809961, LOC107782801, LOC107787314, LOC107765163, LOC107790632, LOC107798060, LOC107767679, LOC107801192, LOC107762540, LOC107759021, LOC107787840, LOC107800922, LOC107825287, LOC107800948, LOC107781890, LOC107790652, LOC107793790, LOC107812542, LOC107796666, LOC107808172, LOC107779011, LOC107759443, LOC107786045, LOC107800429, LOC107807525,
LOC107810196, LOC107802196, LOC107813109, LOC107786684, LOC107792116, LOC107783956, LOC107819781, LOC107829459, LOC107782282, LOC107825372, LOC107776747, LOC107815350, LOC107770642, LOC107777236, LOC107787748, LOC107760281, LOC107817784, LOC107764389, LOC107778083, LOC107802559, LOC107812895, LOC107819590, LOC107799385, LOC107798121, LOC107758975,
LOC107831015, LOC107792527, LOC107766837, LOC107825848, LOC107799525, LOC107788856, LOC107828247, LOC107807011, LOC107781617, LOC107786265, LOC107766748, LOC107802216, LOC107817629, LOC107764593, LOC107765694, LOC107808765, LOC107777265, LOC107823558, LOC107831360, LOC107813141, LOC107798341, LOC107792045, LOC107786477, LOC107811628, LOC107785156,
LOC107762653, LOC107779779, LOC107810959, LOC107774767, LOC107831546, LOC107817392, LOC107795370, LOC107799927, LOC107788521, LOC107782202, LOC107813998, LOC107808471, LOC107784372, LOC107768344, LOC107828937, LOC107806798, LOC107761137, LOC107769147, LOC107763356, LOC107817543, LOC107817329, LOC107766192, LOC107805061, LOC107775082, LOC107767735,
LOC107813756, LOC107797534, LOC107781205, LOC107808804, LOC107803896, LOC107807185, LOC107767131, LOC107769120, LOC107765225, LOC107799120, LOC107775058, LOC107820257, LOC107803399, LOC107765839, LOC107776186, LOC107768440, LOC107791203, LOC107759613, LOC107771119, LOC107818761, LOC107781998, LOC107812055, TRNAK-CUU, LOC107771784, LOC107816493,
LOC107815993, LOC107787581, LOC107829740, LOC107816874, LOC107774308, LOC107824821, LOC107798508, LOC107764406, LOC107802225, LOC107761279, LOC107793913, LOC107795838, LOC107777740, LOC107791523, LOC107794038, LOC107813393, LOC107808947, LOC107776929, LOC107826999, LOC107774026, LOC107793301, LOC107762454, LOC107832775, LOC107807584, LOC107783228,
LOC107782833, LOC107806142, LOC107803595, LOC107782272, LOC107770119, LOC107771749, LOC107773874, LOC107790214, LOC107813122, LOC107822864, LOC107802634, LOC107808023, LOC107808573, LOC107789555, LOC107805991, LOC107761056, LOC107814266, LOC107780780, LOC107819065, LOC107791311, LOC107791192, LOC107779692, LOC107829856, LOC107821404, LOC107797631,
LOC107830292, LOC107790002, LOC107794534, LOC107812698, orf120, LOC107775438, LOC107798340, LOC107773528, LOC107829997, LOC107765276, LOC107787625, LOC107799170, LOC107802530, LOC107783779, LOC107832596, LOC107786675, LOC107760109, LOC107812006, LOC107771345, LOC107798336, LOC107798392, LOC107799198, LOC107826573, LOC107830651, LOC107822248,
LOC107807223, LOC107821329, LOC107762977, LOC107787634, LOC107788530, LOC107828804, LOC107790487, LOC107822643, LOC107765254, LOC107825777, LOC107785932, LOC107806646, LOC107774952, LOC107763607, LOC107821133, LOC107800878, LOC107774429, LOC107787737, LOC107782734, LOC107823977, LOC107767183, LOC107797276, LOC107824408, LOC107814767, LOC107805353,
LOC107797766, LOC107795209, LOC107792874, LOC107831372, LOC107830714, LOC107825731, LOC107770114, LOC107790191, LOC107807682, LOC107798872, LOC107767480, LOC107774094, LOC107813347, LOC107803683, LOC107808741, LOC107799292, LOC107773046, LOC107830084, LOC107775450, LOC107818759, LOC107791690, LOC107774836, LOC107782977, LOC107785040, LOC107796379,
LOC107795118, LOC107817285, LOC107761500, LOC107818049, LOC107776444, LOC107797846, LOC107763379, LOC107781191, LOC107763003, LOC107812061, LOC107796671, LOC107781896, LOC107811269, LOC107785062, TRNAV-CAC, LOC107788163, LOC107771655, LOC107774671, LOC107810646, LOC107830397, LOC107812411, LOC107783543, LOC107794295, LOC107812623, LOC107828321,
LOC107820007, LOC107776430, LOC107783093, LOC107828817, LOC107800129, LOC107792115, LOC107788011, LOC107786922, LOC107760730, LOC107816858, LOC107822580, LOC107785055, LOC107789175, LOC107829186, LOC107796718, LOC107793849, LOC107784538, LOC107782532, LOC107826884, LOC107783953, LOC107830472, LOC107787704, LOC107805332, LOC107786360, LOC107764228,
LOC107775497, LOC107766845, LOC107784871, LOC107827902, LOC107762151, LOC107827494, LOC107768750, LOC107816445, LOC107830659, LOC107777655, LOC107797119, LOC107777342, LOC107810015, LOC107776033, LOC107800917, LOC107774784, LOC107808458, LOC107827539, LOC107759642, LOC107775383, LOC107778612, LOC107801855, LOC107815783, LOC107827260, LOC107779651,
TRNAL-CAG, LOC107796383, LOC107802277, LOC107802228, LOC107805816, LOC107762651, LOC107767613, LOC107768133, LOC107766551, LOC107792822, LOC107764779, LOC107798035, LOC107789001, LOC107763084, LOC107774409, LOC107811811, LOC107803542, LOC107824640, LOC107784908, LOC107766599, LOC107806168, LOC107765873, LOC107776568, LOC107773799, LOC107805238,
LOC107786615, LOC107821287, TRNAN-GUU, LOC107767381, LOC107762863, LOC107832768, LOC107811136, LOC107778852, LOC107775308, LOC107830863, LOC107828641, LOC107774343, LOC107817641, LOC107825984, LOC107814677, LOC107816867, LOC107814563, LOC107823237, LOC107807505, LOC107771287, LOC107807247, LOC107774431, LOC107814269, LOC107818308, LOC107815645,
LOC107827354, LOC107782519, LOC107800900, LOC107817386, LOC107759504, LOC107824487, LOC107807768, LOC107808066, LOC107771074, LOC107769954, LOC107783293, LOC107829575, LOC107804437, LOC107770715, LOC107793292, LOC107817449, LOC107799634, LOC107826045, LOC107786849, LOC107809993, LOC107759016, LOC107780963, LOC107766984, LOC107766143, LOC107765227,
LOC107806685, LOC107820772, LOC107795549, LOC107803417, LOC107815351, LOC107766424, LOC107829139, LOC107762457, LOC107768885, LOC107804703, LOC107804991, LOC107768786, LOC107818563, LOC107804925, LOC107778453, LOC107767880, LOC107817607, LOC107772372, LOC107762995, LOC107759198, LOC107798649, LOC107764837, LOC107785993, LOC107804131, LOC107759079,
LOC107778334, LOC107816474, LOC107778179, LOC107829925, LOC107832629, LOC107819601, LOC107774919, LOC107825075, LOC107774224, LOC107797014, LOC107769561, LOC107828907, LOC107828367, LOC107776469, LOC107774782, LOC107766579, LOC107805571, LOC107807758, LOC107783542, LOC107768268, LOC107771696, LOC107797478, LOC107822981, LOC107798718, LOC107811311,
LOC107803813, LOC107781679, LOC107798777, LOC107785274, LOC107770405, LOC107789584, LOC107818226, LOC107821395, LOC107778718, LOC107823704, LOC107808297, LOC107763792, LOC107774179, LOC107799237, LOC107810266, LOC107778803, LOC107824111, LOC107817195, LOC107799185, LOC107778527, LOC107761118, LOC107828285, LOC107762529, LOC107812346, LOC107825118,
TRNAK-UUU, LOC107763899, LOC107770777, LOC107822470, LOC107805225, LOC107778034, LOC107831885, LOC107805453, LOC107788593, LOC107780325, LOC107804600, LOC107805065, LOC107770573, LOC107772719, LOC107823536, LOC107792804, LOC107826599, LOC107777639, LOC107827042, LOC107815267, LOC107794868, LOC107771889, LOC107832753, LOC107819734, LOC107781223,
LOC107779852, LOC107759151, LOC107823347, LOC107805636, LOC107786945, LOC107795503, LOC107766001, LOC107802456, LOC107812436, LOC107799516, LOC107811949, LOC107803970, LOC107809522, LOC107763215, LOC107796566, LOC107764016, LOC107805067, LOC107791235, LOC107773627, LOC107800582, LOC107772525, LOC107775639, LOC107762459, LOC107787495, LOC107759054,
LOC107830580, LOC107794844, LOC107784360, LOC107782602, LOC107787960, LOC107778312, LOC107780834, LOC107816659, LOC107768894, LOC107800296, LOC107812403, LOC107764601, LOC107790637, LOC107830665, LOC107790147, LOC107790354, LOC107763741, LOC107824047, LOC107793958, LOC107765905, LOC107820753, LOC107815074, LOC107811659, LOC107804128, LOC107787056,
LOC107793193, LOC107816860, LOC107785939, LOC107832679, LOC107800656, LOC107811127, LOC107778055, LOC107783125, LOC107772834, LOC107810605, LOC107801092, LOC107791054, LOC107768279, LOC107762647, LOC107795626, LOC107828202, LOC107794710, LOC107803373, LOC107773615, LOC107777300, LOC107785651, LOC107761089, LOC107770058, LOC107765573, LOC107818994,
TRNAS-AGA, LOC107792251, LOC107787354, LOC107774561, LOC107765639, LOC107765734, LOC107810458, LOC107783982, LOC107773781, LOC107782431, LOC107799776, LOC107823444, LOC107761867, LOC107771063, LOC107827898, LOC107818039, LOC107818822, LOC107788116, LOC107791236, LOC107783935, LOC107823423, LOC107795051, LOC107807220, LOC107769421, LOC107780683,
LOC107806702, LOC107827900, LOC107760903, LOC107817361, LOC107820764, LOC107760538, LOC107799121, LOC107800195, LOC107825632, LOC107805495, LOC107766571, LOC107787715, LOC107803284, LOC107817144, LOC107795921, LOC107773332, LOC107782564, LOC107769099, LOC107808453, LOC107778299, LOC107788060, LOC107787824, LOC107810422, LOC107776070, LOC107814912,
LOC107779517, LOC107759632, LOC107787966, LOC107824932, LOC107780620, LOC107798746, LOC107769747, LOC107821743, LOC107822822, LOC107829202, LOC107787313, LOC107767281, LOC107827566, LOC107764030, LOC107801268, LOC107785095, LOC107819660, LOC107795515, LOC107769836, LOC107783558, LOC107760596, LOC107769537, LOC107762084, LOC107824973, LOC107827669,
LOC107804126, LOC107768913, LOC107767424, LOC107817149, LOC107764430, LOC107814167, LOC107818999, LOC107767507, LOC107808485, LOC107802498, LOC107797939, LOC107761081, LOC107783235, LOC107829201, LOC107802596, LOC107792317, orf132, LOC107809109
